Lipid metabolism > glycerolipid biosynthesis > phosphatidylethanolamine > mitochondrial phosphatidylserine decarboxylation pathway > membrane juxtaposition-dependent route > MICOS complex
Utricularia gibba, MapMan bin assignment (PLAZA 5.0)

Identifier: 5.2.4.3.2.1
Parent bin: Lipid metabolism > glycerolipid biosynthesis > phosphatidylethanolamine > mitochondrial phosphatidylserine decarboxylation pathway > membrane juxtaposition-dependent route
Child terms with annotated genes: Lipid metabolism > glycerolipid biosynthesis > phosphatidylethanolamine > mitochondrial phosphatidylserine decarboxylation pathway > membrane juxtaposition-dependent route > MICOS complex > component Mic60 (1); Lipid metabolism > glycerolipid biosynthesis > phosphatidylethanolamine > mitochondrial phosphatidylserine decarboxylation pathway > membrane juxtaposition-dependent route > MICOS complex > component Mic10 (1); Lipid metabolism > glycerolipid biosynthesis > phosphatidylethanolamine > mitochondrial phosphatidylserine decarboxylation pathway > membrane juxtaposition-dependent route > MICOS complex > component DGS1 (1)

Lipid metabolism > glycerolipid biosynthesis > phosphatidylethanolamine > mitochondrial phosphatidylserine decarboxylation pathway > membrane juxtaposition-dependent route > MICOS complex > component Mic60 (1):
unitig_0.g2479

Lipid metabolism > glycerolipid biosynthesis > phosphatidylethanolamine > mitochondrial phosphatidylserine decarboxylation pathway > membrane juxtaposition-dependent route > MICOS complex > component Mic10 (1):
- unitig_26.g9866

Lipid metabolism > glycerolipid biosynthesis > phosphatidylethanolamine > mitochondrial phosphatidylserine decarboxylation pathway > membrane juxtaposition-dependent route > MICOS complex > component DGS1 (1):
unitig_27.g25017
